# Valine, leucine and isoleucine biosynthesis - Anopheles marshallii
KEGG pathway amrs00290
Organism: Anopheles marshallii (Eukaryotes > Animals > Insects > Diptera)
Genes are placed on KEGG's reference pathway by orthology. The organism may not use every step.
Only part of this genome's gene assignments is listed here.
Class: Metabolism > Amino acid metabolism

[Reactions]
3-Methyl-2-oxobutanoic acid => L-Valine. L-Valine + 2-Oxoglutarate <=> 3-Methyl-2-oxobutanoic acid + L-Glutamate (R01214, EC 2.6.1.42). Catalysed by branched-chain amino acid aminotransferase: Bcat (128717917).
(S)-3-Methyl-2-oxopentanoic acid => L-Isoleucine. L-Isoleucine + 2-Oxoglutarate <=> (S)-3-Methyl-2-oxopentanoic acid + L-Glutamate (R02199, EC 2.6.1.42). Catalysed by branched-chain amino acid aminotransferase: Bcat.
L-Threonine => 2-Oxobutanoate. L-Threonine <=> 2-Oxobutanoate + Ammonia (R00996, EC 4.3.1.19). Catalysed by threonine dehydratase: 128719476.
L-Leucine <=> 4-Methyl-2-oxopentanoate. L-Leucine + 2-Oxoglutarate <=> 4-Methyl-2-oxopentanoate + L-Glutamate (R01090, EC 2.6.1.42). Catalysed by branched-chain amino acid aminotransferase: Bcat.
